Sec pathway in Allorhizobium ampelinum S4

Genome GCF_000016285.1 (Alphaproteobacteria); 8 of 9 orthologous groups present.

- SecA, Preprotein translocase subunit SecA (COG0653): AVI_RS15730 (WP_015917287.1, 899 aa)
- SecB, Preprotein translocase subunit SecB (COG1952): AVI_RS00045 (WP_012654504.1, 153 aa)
- SecE, Preprotein translocase subunit SecE (COG0690): AVI_RS07110 (WP_015915725.1, 66 aa)
- SecG, Protein translocase subunit SecG (COG1314): AVI_RS08720 (WP_015916020.1, 128 aa)
- SecY, Preprotein translocase subunit SecY (COG0201): AVI_RS07285 (WP_015915758.1, 446 aa)
- Srp, Signal recognition particle GTPase Srp/Ffh (COG0541): AVI_RS16615 (WP_015917456.1, 526 aa)
- FtsY, Signal recognition particle GTPase FtsY (COG0552): AVI_RS16590 (WP_015917451.1, 454 aa)
- YidC, Membrane protein insertase Oxa1/YidC/SpoIIIJ (COG0706): AVI_RS01875 (WP_041696129.1, 619 aa)
Not found in this genome: Oxa1 (COG1422)
